D-gluconate degradation in Mandrillus leucophaeus

Class: Carbohydrate acid metabolism. Proteins placed by automatic annotation (unreviewed entries).

Member: gluconokinase (EC 2.7.1.12). Genes: ENSMLEG00000041819.1 (A0A2K6A5K2)
  D-gluconate + ATP = 6-phospho-D-gluconate + ADP + H(+) [RHEA:19433]
